Organism: Sorghum bicolor
Source: SorghumCyc 1.0.1 (computationally predicted pathway/genome database)

Reaction steps:
1. L-glutamine + α-ketoglutarate + NADPH => 2 L-glutamate + NADP+ (EC 1.4.1.13)
   enzyme: glutamate synthase activity, NADH or NADPH as acceptor, encoded by Sb09g027910.1 (SB09G027910.1), Sb03g031310.1 (SB03G031310.1)
   enzyme: glutamate synthase, encoded by Sb06g029000.1 (SB06G029000.1), Sb06g028990.1 (SB06G028990.1), Sb02g039250.1 (SB02G039250.1), Sb02g039240.1 (SB02G039240.1), Sb02g003120.3 (SB02G003120.3), Sb02g003120.2 (SB02G003120.2), Sb02g003120.1 (SB02G003120.1), Sb01g005960.1 (SB01G005960.1)

Genes (10): Sb09g027910.1, Sb06g029000.1, Sb06g028990.1, Sb03g031310.1, Sb02g039250.1, Sb02g039240.1, Sb02g003120.3, Sb02g003120.2, Sb02g003120.1, Sb01g005960.1

Pathway name: glutamate biosynthesis I

Identifier: GLUTSYN-PWY
Pathway class: Glutamate Biosynthesis
Linked pathways: L-glutamine -> glutamine biosynthesis I; L-glutamate -> Amino acids Biosynthesis -> tetrahydrofolate biosynthesis I -> NAD biosynthesis I (from aspartate) -> glutamine biosynthesis I -> purine nucleotides de novo biosynthesis I -> de novo biosynthesis of pyrimidine ribonucleotides
Expected taxonomic range: Viridiplantae; Fungi; Bacteria; Archaea
Evidence: computational
